Longevity regulating pathway - multiple species - Culicoides brevitarsis
KEGG pathway cbri04213
Organism: Culicoides brevitarsis (Eukaryotes > Animals > Insects > Diptera)
The steps and any description are KEGG's general ones. This genome's genes are matched to them by orthology.
Class: Organismal Systems > Aging

Interactions and regulation (reference wiring, genes placed by orthology):
- Key: -> activation, -| inhibition, => induced expression, =| repressed expression, --- binding, -+- dissociation, ..> indirect effect, -/- lost interaction, ... state change.
- chico -> Pi3K92E/Pi3K21B
- Pi3K92E/Pi3K21B -> Phosphatidylinositol-3,4,5-trisphosphate
- Phosphatidylinositol-3,4,5-trisphosphate -> 134829472 [AKT]/134830839 [AKT]/134833255 [AKT]
- 134829472 [AKT]/134830839 [AKT]/134833255 [AKT] -> rut group (rut, Adcy2, Ac3, Adcy8, Ac13E)
- 134829472 [AKT]/134830839 [AKT]/134833255 [AKT] -| foxo (phosphorylation)
- 134829472 [AKT]/134830839 [AKT]/134833255 [AKT] -> Tor/raptor/PRAS40 (phosphorylation)
- 134829472 [AKT]/134830839 [AKT]/134833255 [AKT] -> AMPKalpha/alc (indirect effect)
- rut group -> 3',5'-Cyclic AMP
- 3',5'-Cyclic AMP -> Pka-C1/134835362 [PKA]
- Pka-C1/134835362 [PKA] -| foxo (phosphorylation)
- foxo => Sod2; 134829216 [katE]/134832049 [katE]; Atg5
- AMPKalpha/alc -| Tor/raptor/PRAS40
- Tor/raptor/PRAS40 -> S6k (phosphorylation)
- Ras85D -> Pi3K92E/Pi3K21B
- 134829472 [AKT]/134830839 [AKT]/134833255 [AKT] -> Tor/raptor (phosphorylation)
- foxo => Sod2 group (Sod2, Sod1, 134829983 [SOD1], 134833351 [SOD1]); l(2)efl group (l(2)efl, 134827820 [HSPA1_6_8], 134827821 [HSPA1_6_8], 134830657 [HSPA1_6_8], 134830700 [HSPA1_6_8], 134831942 [HSPA1_6_8], 134832337 [HSPA1_6_8], 134832338 [HSPA1_6_8], 134832818 [HSPA1_6_8], 134833728 [HSPA1_6_8], 134833907 [HSPA1_6_8], 134834153 [HSPA1_6_8], 134837590 [HSPA1_6_8], 134838332 [HSPA1_6_8], 134838333 [HSPA1_6_8], 134838334 [HSPA1_6_8], 134838335 [HSPA1_6_8], 134838034 [CRYAB], 134838272 [CRYAB], 134838374 [CRYAB], 134838409 [CRYAB])
- Tor/raptor -> S6k (phosphorylation)
- Tor/raptor -| Thor
- Thor => Sod2 group; l(2)efl group
- Sirt1 -> foxo
- AMPKalpha/alc -| Tor/raptor
- HDAC1 -| Sirt1 (indirect effect)
- chico -> Pi3K92E
- Pi3K92E -> Phosphatidylinositol-3,4,5-trisphosphate
- S6k -| fkh
- fkh => Sod2; 134829216 [katE]/134832049 [katE]
- Ras85D -> ACXD
- ACXD -> 3',5'-Cyclic AMP

Genes:
- Ilp3 (134826899): bombyxin B-1 homolog [K04526]
- chico (134830169): insulin receptor substrate 1 [K16172]
- Ras85D (134830192): GTPase HRas [K07827]
- Pi3K92E (134837026): phosphatidylinositol 4,5-bisphosphate 3-kinase catalytic subunit beta isoform [K00922; EC 2.7.1.153]
- Pi3K21B (134827614): phosphatidylinositol 3-kinase regulatory subunit alpha [K02649]
- 134829472: RAC serine/threonine-protein kinase-like [K04456; EC 2.7.11.1]
- 134830839: RAC serine/threonine-protein kinase-like [K04456; EC 2.7.11.1]
- 134833255: RAC serine/threonine-protein kinase-like [K04456; EC 2.7.11.1]
- rut (134833526): Ca(2+)/calmodulin-responsive adenylate cyclase isoform X1 [K08041; EC 4.6.1.1]
- Adcy2 (134827754): adenylate cyclase type 2 isoform X1 [K08042; EC 4.6.1.1]
- Ac3 (134828718): adenylate cyclase type 3 [K08043; EC 4.6.1.1]
- Adcy8 (134836737): adenylyl cyclase 78C [K08048; EC 4.6.1.1]
- Ac13E (134833292): adenylate cyclase type 9 isoform X1 [K08049; EC 4.6.1.1]
- Pka-C1 (134829924): cAMP-dependent protein kinase catalytic subunit 1 [K04345; EC 2.7.11.11]
- 134835362: cAMP-dependent protein kinase catalytic subunit alpha-like [K04345; EC 2.7.11.11]
- foxo (134834001): forkhead box protein O isoform X1 [K09408]
- Sod2 (134835736): superoxide dismutase [Mn], mitochondrial [K04564; EC 1.15.1.1]
- 134829216: catalase-like [K03781; EC 1.11.1.6]
- 134832049: catalase-like [K03781; EC 1.11.1.6]
- Atg5 (134838054): autophagy protein 5 [K08339]
- AMPKalpha (134838060): 5'-AMP-activated protein kinase catalytic subunit alpha-2 [K07198; EC 2.7.11.31]
- alc (134832808): 5'-AMP-activated protein kinase subunit beta-1 [K07199]
- Tor (134832044): serine/threonine-protein kinase mTor [K07203; EC 2.7.11.1]
- raptor (134836962): regulatory-associated protein of mTOR [K07204]
- PRAS40 (134836852): uncharacterized protein LOC134836852 [K16184]
- S6k (134827563): ribosomal protein S6 kinase beta-2 [K04688; EC 2.7.11.1]
- Sirt1 (134833490): NAD-dependent protein deacetylase sirtuin-1 [K11411; EC 2.3.1.286]
- Ilp7 (134833973): probable insulin-like peptide 7 [K19805]
- 134829983: extracellular superoxide dismutase [Cu-Zn]-like [K04565; EC 1.15.1.1]
- 134833351: uncharacterized protein LOC134833351 [K04565; EC 1.15.1.1]
- Sod1 (134834478): superoxide dismutase [Cu-Zn] [K04565; EC 1.15.1.1]
- Thor (134829374): eukaryotic translation initiation factor 4E-binding protein [K18644]
- 134827820: heat shock 70 kDa protein 6-like [K03283]
- 134827821: heat shock 70 kDa protein II-like [K03283]
- 134830657: heat shock protein 70 B2 [K03283]
- 134830700: heat shock protein 70 B2-like [K03283]
- 134831942: heat shock 70 kDa protein cognate 4-like [K03283]
- 134832337: uncharacterized protein LOC134832337 [K03283]
- 134832338: heat shock 70 kDa protein 1A-like [K03283]
- 134832818: heat shock protein 70 B2-like [K03283]
- 134833728: heat shock 70 kDa protein cognate 4-like isoform X1 [K03283]
- 134833907: heat shock 70 kDa protein cognate 2-like [K03283]
- 134834153: major heat shock 70 kDa protein Ab-like [K03283]
- 134837590: heat shock 70 kDa protein cognate 4 [K03283]
- 134838332: heat shock 70 kDa protein 1A-like [K03283]
- 134838333: heat shock 70 kDa protein cognate 4-like [K03283]
- 134838334: heat shock 70 kDa protein II-like [K03283]
- 134838335: heat shock cognate 71 kDa protein-like [K03283]
- l(2)efl (134836130): protein lethal(2)essential for life [K09542]
- 134838034: heat shock protein 23-like [K09542]
- 134838272: heat shock protein 23-like [K09542]
- 134838374: heat shock protein 23-like [K09542]
- 134838409: heat shock protein 23-like [K09542]
- HDAC1 (134829854): histone deacetylase HDAC1 [K06067; EC 3.5.1.98]
- fkh (134834565): protein fork head [K08035]
- ACXD (134831219): adenylyl cyclase X E [K01768; EC 4.6.1.1]
- 134826898
- SNF4Agamma (134827137)
- 134827741
- 134836113
- 134836114
- 134837334
